# Mycoplasma sp. 005V

Carbohydrate-active enzymes of this genome, by CAZy family (locus or protein name [GenBank protein]).
Taxonomy ID: 3398776
Lineage: cellular organisms; Bacteria; Bacillati; Mycoplasmatota; Mollicutes; Mycoplasmatales; Mycoplasmataceae; Mycoplasma
GlycosylTransferases (GT) in 1 proteins

GTnc (1): ACM0L0_02120 [XPB13140.1]